Pathway: Ribosome - Shewanella aegiceratis
KEGG pathway saeg03010
Organism: Shewanella aegiceratis (Prokaryotes > Bacteria > other Gammaproteobacteria > Shewanella)
Projected from a reference pathway through KEGG orthologs, so not all of it need apply to this organism.
Class: Genetic Information Processing > Translation

[Genes]
K0H80_00700: 16S ribosomal RNA [K01977]
K0H80_01020: 16S ribosomal RNA [K01977]
K0H80_12040: 16S ribosomal RNA [K01977]
K0H80_15085: 16S ribosomal RNA [K01977]
K0H80_17585: 16S ribosomal RNA [K01977]
K0H80_17625: 16S ribosomal RNA [K01977]
K0H80_19075: 16S ribosomal RNA [K01977]
K0H80_19520: 16S ribosomal RNA [K01977]
K0H80_00715: 23S ribosomal RNA [K01980]
K0H80_01025: 23S ribosomal RNA [K01980]
K0H80_12025: 23S ribosomal RNA [K01980]
K0H80_15080: 23S ribosomal RNA [K01980]
K0H80_17580: 23S ribosomal RNA [K01980]
K0H80_17610: 23S ribosomal RNA [K01980]
K0H80_19070: 23S ribosomal RNA [K01980]
K0H80_19515: 23S ribosomal RNA [K01980]
rrf (K0H80_00720): 5S ribosomal RNA [K01985]
rrf (K0H80_01030): 5S ribosomal RNA [K01985]
rrf (K0H80_12020): 5S ribosomal RNA [K01985]
rrf (K0H80_15075): 5S ribosomal RNA [K01985]
rrf (K0H80_17575): 5S ribosomal RNA [K01985]
rrf (K0H80_17595): 5S ribosomal RNA [K01985]
rrf (K0H80_17605): 5S ribosomal RNA [K01985]
rrf (K0H80_19065): 5S ribosomal RNA [K01985]
rrf (K0H80_19510): 5S ribosomal RNA [K01985]
rpsA (K0H80_09935): 30S ribosomal protein S1 [K02945]
rpsB (K0H80_13460): 30S ribosomal protein S2 [K02967]
rpsC (K0H80_00855): 30S ribosomal protein S3 [K02982]
rpsD (K0H80_00945): 30S ribosomal protein S4 [K02986]
rpsE (K0H80_00910): 30S ribosomal protein S5 [K02988]
rpsF (K0H80_16745): 30S ribosomal protein S6 [K02990]
rpsG (K0H80_00805): 30S ribosomal protein S7 [K02992]
rpsH (K0H80_00895): 30S ribosomal protein S8 [K02994]
rpsI (K0H80_16785): 30S ribosomal protein S9 [K02996]
rpsJ (K0H80_00820): 30S ribosomal protein S10 [K02946]
rpsK (K0H80_00940): 30S ribosomal protein S11 [K02948]
rpsL (K0H80_00800): 30S ribosomal protein S12 [K02950]
rpsM (K0H80_00935): 30S ribosomal protein S13 [K02952]
rpsN (K0H80_00890): 30S ribosomal protein S14 [K02954]
rpsO (K0H80_14420): 30S ribosomal protein S15 [K02956]
rpsP (K0H80_05290): 30S ribosomal protein S16 [K02959]
rpsQ (K0H80_00870): 30S ribosomal protein S17 [K02961]
rpsR (K0H80_16735): 30S ribosomal protein S18 [K02963]
rpsS (K0H80_00845): 30S ribosomal protein S19 [K02965]
rpsT (K0H80_05455): 30S ribosomal protein S20 [K02968]
rpsU (K0H80_04980): 30S ribosomal protein S21 [K02970]
rplA (K0H80_00775): 50S ribosomal protein L1 [K02863]
rplB (K0H80_00840): 50S ribosomal protein L2 [K02886]
rplC (K0H80_00825): 50S ribosomal protein L3 [K02906]
rplD (K0H80_00830): 50S ribosomal protein L4 [K02926]
rplE (K0H80_00885): 50S ribosomal protein L5 [K02931]
rplF (K0H80_00900): 50S ribosomal protein L6 [K02933]
rplI (K0H80_16730): 50S ribosomal protein L9 [K02939]
rplJ (K0H80_00780): 50S ribosomal protein L10 [K02864]
rplK (K0H80_00770): 50S ribosomal protein L11 [K02867]
rplL (K0H80_00785): 50S ribosomal protein L7/L12 [K02935]
rplM (K0H80_16790): 50S ribosomal protein L13 [K02871]
rplN (K0H80_00875): 50S ribosomal protein L14 [K02874]
rplO (K0H80_00920): 50S ribosomal protein L15 [K02876]
rplP (K0H80_00860): 50S ribosomal protein L16 [K02878]
rplQ (K0H80_00955): 50S ribosomal protein L17 [K02879]
rplR (K0H80_00905): 50S ribosomal protein L18 [K02881]
rplS (K0H80_05305): 50S ribosomal protein L19 [K02884]
rplT (K0H80_10295): 50S ribosomal protein L20 [K02887]
rplU (K0H80_04400): 50S ribosomal protein L21 [K02888]
rplV (K0H80_00850): 50S ribosomal protein L22 [K02890]
rplW (K0H80_00835): 50S ribosomal protein L23 [K02892]
rplX (K0H80_00880): 50S ribosomal protein L24 [K02895]
rplY (K0H80_09305): 50S ribosomal protein L25 [K02897]
rpmA (K0H80_04405): 50S ribosomal protein L27 [K02899]
rpmB (K0H80_17805): 50S ribosomal protein L28 [K02902]
rpmC (K0H80_00865): 50S ribosomal protein L29 [K02904]
rpmD (K0H80_00915): 50S ribosomal protein L30 [K02907]
rpmE (K0H80_01930): 50S ribosomal protein L31 [K02909]
rpmF (K0H80_08145): 50S ribosomal protein L32 [K02911]
rpmG (K0H80_17800): 50S ribosomal protein L33 [K02913]
rpmH (K0H80_19700): 50S ribosomal protein L34 [K02914]
rpmI (K0H80_10300): 50S ribosomal protein L35 [K02916]
rpmJ (K0H80_00930): 50S ribosomal protein L36 [K02919]
